Clusters of the STRING functional association network
Organism: Strongylocentrotus purpuratus
Each line gives the genes, then the name.

W4XAM9_STRPU, W4XAU7_STRPU, W4XLR8_STRPU, W4XN65_STRPU, W4XP81_STRPU, W4XPH5_STRPU, W4Y6U2_STRPU, W4Y9Z5_STRPU, W4YE22_STRPU, W4YP21_STRPU, W4YQE9_STRPU, W4YSB1_STRPU, W4Z211_STRPU, W4Z3B8_STRPU, W4Z3R7_STRPU, W4Z6L7_STRPU -> BBSome, and Leucine zipper
W4XAM9_STRPU, W4XAU7_STRPU, W4XPH5_STRPU, W4Y6U2_STRPU, W4Y9Z5_STRPU, W4YP21_STRPU, W4YQE9_STRPU, W4YSB1_STRPU, W4Z3B8_STRPU, W4Z3R7_STRPU, W4Z6L7_STRPU -> BBSome, and Bardet-Biedl syndrome 5 protein
W4XAU7_STRPU, W4Y6U2_STRPU, W4Y9Z5_STRPU, W4YP21_STRPU, W4YSB1_STRPU -> BBSome
Nfe2, W4XLC4_STRPU, W4XLK4_STRPU, W4XM96_STRPU, W4XZ83_STRPU, W4Y1E3_STRPU, W4Y2D4_STRPU, W4Y527_STRPU, W4Y5I9_STRPU, W4Y671_STRPU, W4Y6F4_STRPU, W4Y6F6_STRPU, W4YB85_STRPU, W4YBQ5_STRPU, W4YGN8_STRPU, W4YLT6_STRPU, W4YSL7_STRPU, W4YUQ2_STRPU, W4YV82_STRPU, W4YVA0_STRPU, W4YYJ3_STRPU, W4Z0D5_STRPU, W4Z336_STRPU, W4Z8L8_STRPU, W4Z969_STRPU, W4ZBV6_STRPU, W4ZCK1_STRPU, W4ZFK1_STRPU, W4ZFN1_STRPU, W4ZKI9_STRPU, W4ZLF0_STRPU -> Kelch
Nfe2, W4XM96_STRPU, W4XZ83_STRPU, W4Y1E3_STRPU, W4Y2D4_STRPU, W4Y671_STRPU, W4Y6F6_STRPU, W4YSL7_STRPU, W4YUQ2_STRPU, W4YV82_STRPU, W4YYJ3_STRPU, W4Z0D5_STRPU, W4Z336_STRPU, W4Z8L8_STRPU, W4ZBV6_STRPU, W4ZCK1_STRPU, W4ZFN1_STRPU, W4ZKI9_STRPU, W4ZLF0_STRPU -> Kelch repeat, and Basic-leucine zipper domain
W4Y1E3_STRPU, W4Y2D4_STRPU, W4Y671_STRPU, W4YSL7_STRPU, W4YUQ2_STRPU, W4YV82_STRPU, W4YYJ3_STRPU, W4Z0D5_STRPU, W4Z336_STRPU, W4Z8L8_STRPU -> Kelch repeat
W4Y2D4_STRPU, W4Y671_STRPU, W4Z0D5_STRPU, W4Z336_STRPU, W4Z8L8_STRPU -> Mixed, incl. Polar microtubule, and Desmosome
Nfe2, W4XZ83_STRPU, W4Y6F6_STRPU, W4ZCK1_STRPU, W4ZLF0_STRPU -> Mixed, incl. Basic-leucine zipper domain, and Regulation of epidermal cell differentiation
W4XLC4_STRPU, W4XLK4_STRPU, W4Y527_STRPU, W4Y5I9_STRPU, W4Y6F4_STRPU, W4YB85_STRPU, W4YBQ5_STRPU, W4YGN8_STRPU, W4YVA0_STRPU, W4Z969_STRPU, W4ZFK1_STRPU -> Kelch
W4XLC4_STRPU, W4XLK4_STRPU, W4Y5I9_STRPU, W4YB85_STRPU, W4YGN8_STRPU -> Mixed, incl. Cellularization cleavage furrow, and BTB And C-terminal Kelch
W4XLK3_STRPU, W4Y8I6_STRPU, W4YKL5_STRPU, W4ZKF5_STRPU, W4ZL19_STRPU -> Cul3-RING ubiquitin ligase complex, and N-acetylglucosamine biosynthetic process
W4XQN7_STRPU, W4YRM1_STRPU, W4YW91_STRPU, W4Z2A6_STRPU, W4Z320_STRPU -> Cullin family protein binding, and Sperm-tail PG-rich repeat
W4XCW2_STRPU, W4Y1I0_STRPU, W4YL69_STRPU, W4YRK5_STRPU, W4Z478_STRPU, W4ZF95_STRPU -> Mixed, incl. This set of domains is found in various eukaryotic proteins. Function is unknown., and Protein of unknown function (DUF917)
W4X9P4_STRPU, W4XA03_STRPU, W4XF73_STRPU, W4XGL2_STRPU, W4XPD8_STRPU, W4XRJ7_STRPU, W4XZL5_STRPU, W4Y3K3_STRPU, W4Y3K8_STRPU, W4Y5C3_STRPU, W4Y6L7_STRPU, W4Y9L4_STRPU, W4YC19_STRPU, W4YD45_STRPU, W4YGP2_STRPU, W4YGP3_STRPU, W4YGU1_STRPU, W4YGX2_STRPU, W4YJ83_STRPU, W4YLR6_STRPU, W4YPA2_STRPU, W4YRW1_STRPU, W4YS31_STRPU, W4YUC0_STRPU, W4YUE1_STRPU, W4YVW3_STRPU, W4YW96_STRPU, W4YXH3_STRPU, W4YYD0_STRPU, W4Z0F9_STRPU, W4Z4I1_STRPU, W4Z7P3_STRPU, W4Z8R0_STRPU, W4ZC63_STRPU, W4ZCF9_STRPU, W4ZEN8_STRPU -> Mixed, incl. Domain present in ubiquitin-regulatory proteins, and Sealing of the nuclear envelope (NE) by ESCRT-III
W4XF73_STRPU, W4XGL2_STRPU, W4XRJ7_STRPU, W4XZL5_STRPU, W4Y3K3_STRPU, W4Y3K8_STRPU, W4Y6L7_STRPU, W4Y9L4_STRPU, W4YC19_STRPU, W4YD45_STRPU, W4YGP2_STRPU, W4YGP3_STRPU, W4YGX2_STRPU, W4YJ83_STRPU, W4YLR6_STRPU, W4YPA2_STRPU, W4YRW1_STRPU, W4YS31_STRPU, W4YUC0_STRPU, W4YUE1_STRPU, W4YVW3_STRPU, W4YW96_STRPU, W4YXH3_STRPU, W4YYD0_STRPU, W4Z0F9_STRPU, W4Z4I1_STRPU, W4Z7P3_STRPU, W4Z8R0_STRPU, W4ZC63_STRPU, W4ZCF9_STRPU, W4ZEN8_STRPU -> Mixed, incl. Domain present in ubiquitin-regulatory proteins, and VCP-NPL4-UFD1 AAA ATPase complex
W4XGL2_STRPU, W4XRJ7_STRPU, W4XZL5_STRPU, W4Y3K3_STRPU, W4Y3K8_STRPU, W4Y6L7_STRPU, W4Y9L4_STRPU, W4YC19_STRPU, W4YD45_STRPU, W4YGP2_STRPU, W4YGP3_STRPU, W4YGX2_STRPU, W4YLR6_STRPU, W4YPA2_STRPU, W4YRW1_STRPU, W4YS31_STRPU, W4YUC0_STRPU, W4YUE1_STRPU, W4YVW3_STRPU, W4YXH3_STRPU, W4YYD0_STRPU, W4Z4I1_STRPU, W4Z7P3_STRPU, W4Z8R0_STRPU, W4ZC63_STRPU, W4ZCF9_STRPU -> Mixed, incl. Domain present in ubiquitin-regulatory proteins, and VCP-NPL4-UFD1 AAA ATPase complex
W4XRJ7_STRPU, W4XZL5_STRPU, W4Y3K3_STRPU, W4Y3K8_STRPU, W4Y6L7_STRPU, W4Y9L4_STRPU, W4YC19_STRPU, W4YD45_STRPU, W4YGP3_STRPU, W4YGX2_STRPU, W4YPA2_STRPU, W4YRW1_STRPU, W4YS31_STRPU, W4YUC0_STRPU, W4YUE1_STRPU, W4YXH3_STRPU, W4YYD0_STRPU, W4Z4I1_STRPU, W4Z7P3_STRPU, W4Z8R0_STRPU, W4ZCF9_STRPU -> Mixed, incl. Domain present in ubiquitin-regulatory proteins, and Nuclear pore localisation protein NPL4
W4XZL5_STRPU, W4Y6L7_STRPU, W4YGX2_STRPU, W4YUC0_STRPU, W4YXH3_STRPU, W4YYD0_STRPU, W4Z8R0_STRPU -> Domain present in ubiquitin-regulatory proteins, and Cell division protein 48 (CDC48) N-terminal domain
W4XRJ7_STRPU, W4Y3K3_STRPU, W4Y3K8_STRPU, W4YC19_STRPU, W4YGP3_STRPU, W4YPA2_STRPU, W4YS31_STRPU, W4YUE1_STRPU, W4Z4I1_STRPU, W4ZCF9_STRPU -> Mixed, incl. Nuclear pore localisation protein NPL4, and Ubiquitin recycling
W4XRJ7_STRPU, W4Y3K3_STRPU, W4Y3K8_STRPU, W4YGP3_STRPU, W4YPA2_STRPU -> Ubiquitin recycling, and Nuclear pore localisation protein NPL4
W4XAQ7_STRPU, W4XRG4_STRPU, W4XST7_STRPU, W4XTD0_STRPU, W4XX50_STRPU, W4XZP5_STRPU, W4Y3T8_STRPU, W4Y585_STRPU, W4Y6W4_STRPU, W4YBJ9_STRPU, W4YCP8_STRPU, W4YQI8_STRPU, W4YVG7_STRPU, W4Z1B9_STRPU, W4Z2X7_STRPU, W4Z7G8_STRPU, W4Z9L6_STRPU, W4ZDZ0_STRPU, W4ZHU0_STRPU, W4ZKL8_STRPU -> Mixed, incl. Sel1-like repeats., and Hrd1p ubiquitin ligase ERAD-L complex
W4XAQ7_STRPU, W4XST7_STRPU, W4XTD0_STRPU, W4XX50_STRPU, W4XZP5_STRPU, W4Y3T8_STRPU, W4Y585_STRPU, W4YBJ9_STRPU, W4YQI8_STRPU, W4Z1B9_STRPU, W4Z2X7_STRPU, W4Z9L6_STRPU, W4ZDZ0_STRPU, W4ZHU0_STRPU, W4ZKL8_STRPU -> Mixed, incl. Hrd1p ubiquitin ligase ERAD-L complex, and Sel1-like repeats.
W4XAQ7_STRPU, W4XST7_STRPU, W4XTD0_STRPU, W4Y3T8_STRPU, W4YBJ9_STRPU, W4YQI8_STRPU, W4Z1B9_STRPU, W4Z2X7_STRPU, W4ZHU0_STRPU, W4ZKL8_STRPU -> Der1-like family, and Sel1-like repeats.
W4XST7_STRPU, W4XTD0_STRPU, W4Y3T8_STRPU, W4YQI8_STRPU, W4ZKL8_STRPU -> Der1-like family, and Glucosidase II beta subunit-like protein
W4XNW8_STRPU, W4XP04_STRPU, W4XQM5_STRPU, W4XZG3_STRPU, W4XZH5_STRPU, W4XZN2_STRPU, W4Y0A3_STRPU, W4Y349_STRPU, W4Y9Y6_STRPU, W4YIY6_STRPU, W4YW10_STRPU, W4YXP7_STRPU, W4YZM5_STRPU, W4Z493_STRPU, W4Z610_STRPU, W4Z6Y8_STRPU, W4ZFY2_STRPU -> Mixed, incl. Actinin binding, and Putative transmembrane protein precursor
W4XNW8_STRPU, W4XZG3_STRPU, W4XZH5_STRPU, W4YIY6_STRPU, W4YXP7_STRPU, W4Z493_STRPU, W4Z610_STRPU -> Mixed, incl. TRC8 N-terminal domain, and Positive regulation of ERAD pathway
W4XP04_STRPU, W4XQM5_STRPU, W4XZN2_STRPU, W4Y349_STRPU, W4Y9Y6_STRPU, W4YW10_STRPU, W4YZM5_STRPU -> Mixed, incl. SREBP signaling pathway, and Actinin binding
W4XD01_STRPU, W4XH20_STRPU, W4XNR1_STRPU, W4Y880_STRPU, W4Y937_STRPU, W4YAX2_STRPU, W4YUM8_STRPU, W4Z2X4_STRPU, W4Z6I9_STRPU, W4ZDK7_STRPU, W4ZDN1_STRPU, W4ZGT6_STRPU -> ER membrane insertion complex, and Insertion of tail-anchored proteins into the endoplasmic reticulum membrane
W4XH20_STRPU, W4Y880_STRPU, W4Y937_STRPU, W4YAX2_STRPU, W4YUM8_STRPU, W4ZGT6_STRPU -> Insertion of tail-anchored proteins into the endoplasmic reticulum membrane
W4XAB1_STRPU, W4XIL2_STRPU, W4XLX3_STRPU, W4Y3M9_STRPU, W4Y6P2_STRPU, W4YG23_STRPU, W4YIW7_STRPU, W4YNU6_STRPU, W4YVN1_STRPU, W4Z2V1_STRPU, W4Z3Y4_STRPU, W4Z4Z4_STRPU, W4Z7E0_STRPU, W4ZBP7_STRPU, W4ZDZ1_STRPU, W4ZKF3_STRPU -> Mixed, incl. RQC complex, and Proline-rich region binding
W4XAB1_STRPU, W4XIL2_STRPU, W4XLX3_STRPU, W4Y3M9_STRPU, W4Y6P2_STRPU, W4YIW7_STRPU, W4YNU6_STRPU, W4Z2V1_STRPU, W4Z7E0_STRPU, W4ZDZ1_STRPU, W4ZKF3_STRPU -> RQC complex, and Cellular response to hydrogen peroxide
W4XIL2_STRPU, W4Y6P2_STRPU, W4YIW7_STRPU, W4YNU6_STRPU, W4Z2V1_STRPU, W4Z7E0_STRPU -> RQC complex, and Cellular response to hydrogen peroxide
W4YG23_STRPU, W4YVN1_STRPU, W4Z3Y4_STRPU, W4Z4Z4_STRPU, W4ZBP7_STRPU -> Proline-rich region binding, and Rescue of stalled ribosome
W4XBY7_STRPU, W4XBZ1_STRPU, W4XDD3_STRPU, W4XDD4_STRPU, W4XHI1_STRPU, W4XHQ6_STRPU, W4XIB8_STRPU, W4XJW4_STRPU, W4XJW6_STRPU, W4XKX0_STRPU, W4XM23_STRPU, W4XMY7_STRPU, W4XP39_STRPU, W4XRH8_STRPU, W4XTN1_STRPU, W4XUK4_STRPU, W4XUW5_STRPU, W4XUY0_STRPU, W4XWX3_STRPU, W4XXG0_STRPU, W4XY85_STRPU, W4XYP3_STRPU, W4Y1E2_STRPU, W4Y4U6_STRPU, W4Y726_STRPU, W4Y7F5_STRPU, W4YAZ4_STRPU, W4YDK5_STRPU, W4YFM2_STRPU, W4YG69_STRPU, W4YH65_STRPU, W4YKF6_STRPU, W4YKK6_STRPU, W4YLS4_STRPU, W4YLS6_STRPU, W4YMC7_STRPU, W4YMI6_STRPU, W4YWN0_STRPU, W4YX78_STRPU, W4Z098_STRPU, W4Z1A4_STRPU, W4Z1M6_STRPU, W4Z1M7_STRPU, W4Z250_STRPU, W4Z3E5_STRPU, W4Z560_STRPU, W4Z639_STRPU, W4Z749_STRPU, W4Z875_STRPU, W4Z946_STRPU, W4ZAJ4_STRPU, W4ZBU2_STRPU, W4ZGI4_STRPU, W4ZH61_STRPU, W4ZIK2_STRPU, W4ZIK4_STRPU, W4ZIY2_STRPU, W4ZKH0_STRPU -> Mixed, incl. Cysteine-type deubiquitinase activity, and Golgi trans cisterna
W4XBY7_STRPU, W4XBZ1_STRPU, W4XDD3_STRPU, W4XDD4_STRPU, W4XHI1_STRPU, W4XHQ6_STRPU, W4XIB8_STRPU, W4XJW6_STRPU, W4XM23_STRPU, W4XMY7_STRPU, W4XP39_STRPU, W4XTN1_STRPU, W4XUK4_STRPU, W4XUW5_STRPU, W4XUY0_STRPU, W4XWX3_STRPU, W4XXG0_STRPU, W4XY85_STRPU, W4XYP3_STRPU, W4Y1E2_STRPU, W4Y4U6_STRPU, W4Y726_STRPU, W4Y7F5_STRPU, W4YDK5_STRPU, W4YFM2_STRPU, W4YKF6_STRPU, W4YKK6_STRPU, W4YLS4_STRPU, W4YLS6_STRPU, W4YMC7_STRPU, W4YMI6_STRPU, W4YWN0_STRPU, W4YX78_STRPU, W4Z098_STRPU, W4Z250_STRPU, W4Z3E5_STRPU, W4Z639_STRPU, W4Z749_STRPU, W4Z875_STRPU, W4ZAJ4_STRPU, W4ZBU2_STRPU, W4ZGI4_STRPU, W4ZH61_STRPU, W4ZIK2_STRPU, W4ZIY2_STRPU, W4ZKH0_STRPU -> Mostly uncharacterized, incl. Golgi trans cisterna, and Maintenance of DNA methylation
W4XBZ1_STRPU, W4XDD3_STRPU, W4XDD4_STRPU, W4XHI1_STRPU, W4XHQ6_STRPU, W4XIB8_STRPU, W4XJW6_STRPU, W4XM23_STRPU, W4XP39_STRPU, W4XUW5_STRPU, W4XUY0_STRPU, W4XXG0_STRPU, W4XY85_STRPU, W4XYP3_STRPU, W4Y1E2_STRPU, W4Y4U6_STRPU, W4Y726_STRPU, W4Y7F5_STRPU, W4YDK5_STRPU, W4YKK6_STRPU, W4YLS4_STRPU, W4YLS6_STRPU, W4YMI6_STRPU, W4YWN0_STRPU, W4YX78_STRPU, W4Z250_STRPU, W4Z3E5_STRPU, W4Z639_STRPU, W4Z749_STRPU, W4Z875_STRPU, W4ZAJ4_STRPU, W4ZGI4_STRPU, W4ZH61_STRPU, W4ZIK2_STRPU, W4ZIY2_STRPU, W4ZKH0_STRPU -> Mixed, incl. Maintenance of DNA methylation, and DNA translocase activity
W4XBZ1_STRPU, W4XHI1_STRPU, W4XIB8_STRPU, W4XJW6_STRPU, W4XM23_STRPU, W4XP39_STRPU, W4XUW5_STRPU, W4XY85_STRPU, W4XYP3_STRPU, W4Y7F5_STRPU, W4YDK5_STRPU, W4YKK6_STRPU, W4Z3E5_STRPU, W4Z749_STRPU, W4ZGI4_STRPU, W4ZH61_STRPU, W4ZIY2_STRPU, W4ZKH0_STRPU -> WWE domain, and Cysteine-type deubiquitinase activity
W4XBZ1_STRPU, W4XIB8_STRPU, W4XJW6_STRPU, W4XP39_STRPU, W4XUW5_STRPU, W4XY85_STRPU, W4XYP3_STRPU, W4Y7F5_STRPU, W4YDK5_STRPU, W4YKK6_STRPU, W4ZGI4_STRPU, W4ZIY2_STRPU, W4ZKH0_STRPU -> Cysteine-type deubiquitinase activity, and poly-ADP-D-ribose binding
W4XBZ1_STRPU, W4XP39_STRPU, W4XY85_STRPU, W4XYP3_STRPU, W4YDK5_STRPU, W4YKK6_STRPU -> Cellular response to cold, and Cysteine-type deubiquitinase activity
W4XDD3_STRPU, W4XDD4_STRPU, W4XHQ6_STRPU, W4XUY0_STRPU, W4Y1E2_STRPU, W4Y4U6_STRPU, W4Y726_STRPU, W4YLS4_STRPU, W4YLS6_STRPU, W4YMI6_STRPU, W4YX78_STRPU, W4Z250_STRPU, W4Z639_STRPU, W4Z875_STRPU, W4ZIK2_STRPU -> Mixed, incl. Maintenance of DNA methylation, and phosphatidylinositol-3,4,5-trisphosphate 3-phosphatase activity
